Path2Models BMID000000141329: beta-Alanine metabolism
Organism: Nectria haematococca (strain 77-13-4 / ATCC MYA-4622 / FGSC 9596 / MPVI)
13 reactions and 23 genes.
The model assigns no subsystems; reactions are grouped by the KEGG pathway of their KEGG reaction, so a group may be only a fragment of its pathway. Arrows are two-way because the pipeline did not curate directions.

- H2O + 4-ammoniobutanal + NAD(+) <-> 2 H(+) + NADH(2-) + 4-aminobutanoate in the intracellular. 4-aminobutanal:NAD+ 1-oxidoreductase (EC 1.2.1.-, 1.2.1.19, 1.2.1.3), encoded by NECHADRAFT_65782.
- CoA + 3-oxopropanoate + NAD(+) <-> NADH(2-) + CO(2) + acetyl-CoA(4-) in the intracellular. 3-Oxopropanoate:NAD+ oxidoreductase (decarboxylating, CoA-acetylating) (EC 1.2.1.-, 1.2.1.18, 1.2.1.27), encoded by NECHADRAFT_51256 or NECHADRAFT_57437.
- CO(2) + acetyl-CoA(4-) + NADPH <-> CoA + 3-oxopropanoate + NADP(+) in the intracellular. 3-Oxopropanoate:NADP+ oxidoreductase (decarboxylating, CoA-acetylating) (EC 1.2.1.-, 1.2.1.18), encoded by NECHADRAFT_51256 or NECHADRAFT_57437.
- 3-oxopropanoate + L-glutamate <-> beta-alanine zwitterion + 2-oxoglutarate in the intracellular. beta-alanine:2-oxoglutarate aminotransferase (EC 2.6.1.19, 2.6.1.55), encoded by NECHADRAFT_62794.
- H(+) + diphosphate(3-) + AMP + (R)-pantothenate <-> beta-alanine zwitterion + ATP + (R)-pantoate in the intracellular. (R)-Pantoate:beta-alanine ligase (AMP-forming) (EC 6.3.2.1), encoded by NECHADRAFT_100842.
- H(+) + L-aspartate(1-) <-> CO(2) + beta-alanine zwitterion in the intracellular. L-aspartate 1-carboxy-lyase (beta-alanine-forming) (EC 4.1.1.11, 4.1.1.15), encoded by NECHADRAFT_102963 or NECHADRAFT_54444 or NECHADRAFT_92642.
- H2O + 3-ammoniopropanal + NAD(+) <-> 2 H(+) + NADH(2-) + beta-alanine zwitterion in the intracellular. 3-aminopropanal:NAD+ oxidoreductase (EC 1.2.1.-, 1.2.1.19, 1.2.1.3, 1.2.1.5, 1.2.1.8), encoded by NECHADRAFT_65782.
- 3-oxopropanoate + L-alanine zwitterion <-> beta-alanine zwitterion + pyruvate in the intracellular. L-Alanine:3-oxopropanoate aminotransferase (EC 2.6.1.18), encoded by NECHADRAFT_62794.
- H(+) + 5'-S-methyl-5'-thioadenosine + spermine(4+) <-> spermidine(3+) + S-adenosylmethioninaminium in the intracellular. S-adenosylmethioninamine:spermidine 3-aminopropyltransferase (EC 2.5.1.16, 2.5.1.22), encoded by NECHADRAFT_40897.
- H(+) + propionyl-CoA(4-) + FAD <-> H(+) + FADH2 + acryloyl-CoA(4-) in the intracellular. Propanoyl-CoA:(acceptor) 2,3-oxidoreductase (EC 1.3.8.7, 1.3.99.3), encoded by NECHADRAFT_105356 or NECHADRAFT_39949.
- H2O + acryloyl-CoA(4-) <-> 3-hydroxypropanoyl-CoA(4-) in the intracellular. 3-Hydroxypropionyl-CoA hydro-lyase (EC 4.2.1.116, 4.2.1.17), encoded by NECHADRAFT_104181.
- H(+) + CoA + 3-hydroxypropanoate <-> 3-hydroxypropanoyl-CoA(4-) + H2O in the intracellular. R03158 (EC 3.1.2.4), encoded by NECHADRAFT_49136.
- H2O + propane-1,3-diamine + dioxygen <-> NH4(+) + hydrogen peroxide + 3-ammoniopropanal in the intracellular. primary-amine oxidase (EC 1.4.3.21, 1.4.3.22, 1.4.3.6), encoded by NECHADRAFT_104867 or NECHADRAFT_34648 or NECHADRAFT_55285 or NECHADRAFT_63123 or NECHADRAFT_66020 or NECHADRAFT_72647 or NECHADRAFT_72998 or NECHADRAFT_78479 or NECHADRAFT_84204 or NECHADRAFT_94780.